Protein lipoylation via exogenous pathway in Tritrichomonas foetus

Class: Protein modification. Proteins placed by automatic annotation (unreviewed entries).

Other members. Genes: TRFO_03288 (A0A1J4KR16)
